A KEGG organism pathway
Organism: Terribacillus saccharophilus (Prokaryotes > Bacteria > Bacilli > Terribacillus)
Derived from the reference map by orthology, which does not show that the pathway is active here.

## Reactions
Daidzin => Daidzein. Daidzin + H2O <=> Daidzein + beta-D-Glucose (R13051, EC 3.2.1.21). Catalysed by beta-glucosidase: GZ22_07910, GZ22_16125.
Genistin => Genistein. Genistin + H2O <=> Genistein + beta-D-Glucose (R13052, EC 3.2.1.21). Catalysed by beta-glucosidase: GZ22_07910, GZ22_16125.
Rutin => Isoquercitrin. Rutin + H2O <=> Isoquercitrin + beta-L-Rhamnose (R13063, EC 3.2.1.40). Catalysed by alpha-L-rhamnosidase: GZ22_03500.
Isoquercitrin => Quercetin. Isoquercitrin + H2O <=> Quercetin + beta-D-Glucose (R13065, EC 3.2.1.21). Catalysed by beta-glucosidase: GZ22_07910, GZ22_16125.
Naringin => Naringenin 7-O-beta-D-glucoside. Naringin + H2O <=> Naringenin 7-O-beta-D-glucoside + beta-L-Rhamnose (R13064, EC 3.2.1.40). Catalysed by alpha-L-rhamnosidase: GZ22_03500.
Naringenin 7-O-beta-D-glucoside => Naringenin. Naringenin 7-O-beta-D-glucoside + H2O <=> Naringenin + beta-D-Glucose (R13081, EC 3.2.1.21). Catalysed by beta-glucosidase: GZ22_07910, GZ22_16125.

Name of this pathway: Degradation of flavonoids - Terribacillus saccharophilus
KEGG pathway tap00946
Class: Metabolism > Biosynthesis of other secondary metabolites
